AGORA2 Comamonas terrigena FDAARGOS 394 pRIID 98: Glycerophospholipid metabolism (part 1 of 2)
Organism: Comamonas terrigena FDAARGOS 394 pRIID 98
176 reactions and 18 genes.

1. 14-methyl-hexa-decanoyl-ACP[acyl-carrier-protein] transferase, EC 2.3.1.180
   14-methyl-hexa-decanoyl-ACP + CoA ⇌ acyl carrier protein + fa12coa,Anteiso-C17:0 CoA Anteisoheptadecanoyl-CoA  (cytosol)
   Genes: CRM82_RS20035

2. 2-methylbutanoyl-CoA[acyl-carrier-protein] transferase, EC 2.3.1.180
   2-methylbutanoyl-CoA(4-) + acyl carrier protein ⇌ 2-methylbutanoyl-ACP,2-methylbutyryl-ACP + CoA  (cytosol)
   Genes: CRM82_RS20035

3. 12-methyl-tetra-decanoyl-ACP[acyl-carrier-protein] transferase, EC 2.3.1.180
   12-methyl-tetra-decanoyl-ACP + CoA ⇌ acyl carrier protein + fa4coa,Anteiso-C15:0 CoA Anteisopentadecanoyl-CoA  (cytosol)
   Genes: CRM82_RS20035

4. 2-methylpropionyl-CoA[acyl-carrier-protein] transferase, EC 2.3.1.180
   acyl carrier protein + isobutyryl-CoA(4-) ⇌ 2-methylpropionyl-ACP,isobutyryl-ACP + CoA  (cytosol)
   Genes: CRM82_RS20035

5. 14-methyl-pentadecanoyl-ACP[acyl-carrier-protein] transferase, EC 2.3.1.180
   14-methyl-pentadecanoyl-ACP + CoA ⇌ acyl carrier protein + fa6coa,Iso-C16:0 CoA Isohexadecanoyl-CoA  (cytosol)
   Genes: CRM82_RS20035

6. 15-methyl-hexa-decanoyl-ACP[acyl-carrier-protein] transferase, EC 2.3.1.180
   15-methyl-hexa-decanoyl-ACP + CoA ⇌ acyl carrier protein + fa11coa, Iso-C17:0 CoA Isoheptadecanoyl-CoA  (cytosol)
   Genes: CRM82_RS20035

7. 13-methyl-tetra-decanoyl-ACP[acyl-carrier-protein] transferase, EC 2.3.1.180
   13-methyl-tetra-decanoyl-ACP + CoA ⇌ acyl carrier protein + fa3coa,Iso-C15:0 CoA Isopentadecanoyl-CoA  (cytosol)
   Genes: CRM82_RS20035

8. 12-methyl-tridecanoyl-ACP[acyl-carrier-protein] transferase, EC 2.3.1.180
   12-methyl-tridecanoyl-ACP + CoA ⇌ acyl carrier protein + fa1coa,Iso-C14:0 CoA Isotetradecanoyl-CoA  (cytosol)
   Genes: CRM82_RS20035

9. 3-methylbutanoyl-CoA[acyl-carrier-protein] transferase, EC 2.3.1.180
   acyl carrier protein + Isovaleryl-CoA ⇌ 3-methylbutanoyl-ACP,isovaleryl-ACP + CoA  (cytosol)
   Genes: CRM82_RS20035

10. hexadecanoyl-ACP[acyl-carrier-protein] transferase, EC 2.3.1.180
   CoA + Palmitoyl-ACP (n-C16:0ACP) ⇌ acyl carrier protein + Palmitoyl-CoA (n-C16:0CoA)  (cytosol)
   Genes: CRM82_RS20035

11. stearyl-ACP[acyl-carrier-protein] transferase, EC 2.3.1.180
   CoA + Octadecanoyl-ACP (n-C18:0ACP) ⇌ acyl carrier protein + Stearoyl-CoA (n-C18:0CoA)  (cytosol)
   Genes: CRM82_RS20035

12. tetradecanoyl-ACP[acyl-carrier-protein] transferase, EC 2.3.1.180
   CoA + Myristoyl-ACP (n-C14:0ACP) ⇌ acyl carrier protein + Tetradecanoyl-CoA (n-C14:0CoA)  (cytosol)
   Genes: CRM82_RS20035

13. myristoyl-1-acylglycerol-3-phosphate O-acyltransferase, EC 2.3.1.51
   1-tetradecanoyl-sn-glycerol 3-phosphate + Tetradecanoyl-CoA (n-C14:0CoA) → CoA + 1,2-ditetradecanoyl-sn-glycerol 3-phosphate  (cytosol)
   Genes: CRM82_RS07665

14. CDP-diacylglycerol synthetase (n-C14:0), EC 2.7.7.41
   CTP + H+ + 1,2-ditetradecanoyl-sn-glycerol 3-phosphate → CDP-1,2-ditetradecanoylglycerol + Diphosphate  (cytosol)
   Genes: CRM82_RS09585

15. Phosphatidylglycerol synthase (n-C14:0), EC 2.7.8.5
   CDP-1,2-ditetradecanoylglycerol + Glycerol 3-phosphate → CMP + H+ + Phosphatidylglycerophosphate (ditetradecanoyl, n-C14:0)  (cytosol)
   Genes: CRM82_RS16885

16. phosphatidylglycerol phosphate phosphatase (n-C14:0), EC 3.1.3.27
   H2O + Phosphatidylglycerophosphate (ditetradecanoyl, n-C14:0) → Phosphatidylglycerol (ditetradecanoyl, n-C14:0) + phosphate  (cytosol)
   Genes: CRM82_RS01460

17. myristoyl-cardiolipin synthase, EC 2.7.8.-
   2 Phosphatidylglycerol (ditetradecanoyl, n-C14:0) ⇌ cardiolipin (tetratetradecanoyl, n-C14:0) + Glycerol  (cytosol)
   Genes: CRM82_RS19635 or CRM82_RS14015 or CRM82_RS18185

18. palmitoyl-cardiolipin synthase, EC 2.7.8.-
   2 Phosphatidylglycerol (dihexadecanoyl, n-C16:0) ⇌ cardiolipin (tetrahexadecanoyl, n-C16:0) + Glycerol  (cytosol)
   Genes: CRM82_RS19635 or CRM82_RS18185 or CRM82_RS14015

19. stearoyl-cardiolipin synthase, EC 2.7.8.-
   2 Phosphatidylglycerol (dioctadecanoyl, n-C18:0) ⇌ cardiolipin (tetraoctadecanoyl, n-C18:0) + Glycerol  (cytosol)
   Genes: CRM82_RS19635 or CRM82_RS18185 or CRM82_RS14015

20. anteisopentadecanoyl-cardiolipin synthase, EC 2.7.8.-
   2 Phosphatidylglycerol (12-methyl-tetradecanoyl, anteiso-C15) ⇌ cardiolipin (12-methyl-tetradecanoyl, anteiso-C15) + Glycerol  (cytosol)
   Genes: CRM82_RS18185 or CRM82_RS14015 or CRM82_RS19635

21. anteisoheptadecanoyl-cardiolipin synthase, EC 2.7.8.-
   2 Phosphatidylglycerol (14-methyl-hexadecanoyl, anteiso-C17) ⇌ cardiolipin (14-methyl-hexadecanoyl, anteiso-C17) + Glycerol  (cytosol)
   Genes: CRM82_RS19635 or CRM82_RS14015 or CRM82_RS18185

22. isotetradecanoyl-cardiolipin synthase, EC 2.7.8.-
   2 Phosphatidylglycerol (12-methyltridecanoyl, iso-C14) ⇌ cardiolipin (12-methyl-tridecanoyl, iso-C14) + Glycerol  (cytosol)
   Genes: CRM82_RS18185 or CRM82_RS14015 or CRM82_RS19635

23. isopentadecanoyl-cardiolipin synthase, EC 2.7.8.-
   2 Phosphatidylglycerol (13-methyltetradecanoyl, iso-C15) ⇌ cardiolipin (13-methyl-tetradecanoyl, iso-C15) + Glycerol  (cytosol)
   Genes: CRM82_RS18185 or CRM82_RS14015 or CRM82_RS19635

24. isohexadecanoyl-cardiolipin synthase, EC 2.7.8.-
   2 Phosphatidylglycerol (14-methylpentadecanoyl, iso-C16) ⇌ cardiolipin (14-methyl-pentadecanoyl, iso-C16) + Glycerol  (cytosol)
   Genes: CRM82_RS19635 or CRM82_RS18185 or CRM82_RS14015

25. isoheptadecanoyl-cardiolipin synthase, EC 2.7.8.-
   2 Phosphatidylglycerol (15-methyl-hexadecanoyl, iso-C17) ⇌ cardiolipin (15-methyl-hexadecanoyl, iso-C17) + Glycerol  (cytosol)
   Genes: CRM82_RS19635 or CRM82_RS14015 or CRM82_RS18185

26. Glycerol Kinase, EC 2.7.1.30
   ATP + Glycerol → ADP + Glycerol 3-phosphate + H+  (cytosol)
   Genes: CRM82_RS01310

27. glycerol-3-phosphate acyltransferase (C12:0), EC 2.3.1.15
   Dodecanoyl-ACP (n-C12:0ACP) + Glycerol 3-phosphate → 1-acyl-sn-glycerol 3-phosphate(2-) + acyl carrier protein  (cytosol)
   Genes: CRM82_RS12130 and CRM82_RS20045

28. 1-tetradecanoyl-sn-glycerol 3-phosphate O-acyltransferase (n-C12:0), EC 2.3.1.51
   1-acyl-sn-glycerol 3-phosphate(2-) + Dodecanoyl-ACP (n-C12:0ACP) → acyl carrier protein + 1,2-didodecanoyl-sn-glycerol 3-phosphate  (cytosol)
   Genes: CRM82_RS07665

29. CDP-diacylglycerol synthetase (n-C12:0), EC 2.7.7.41
   CTP + H+ + 1,2-didodecanoyl-sn-glycerol 3-phosphate → CDP-1,2-didodecanoylglycerol + Diphosphate  (cytosol)
   Genes: CRM82_RS09585

30. Phosphatidylglycerol synthase (n-C12:0), EC 2.7.8.5
   CDP-1,2-didodecanoylglycerol + Glycerol 3-phosphate → CMP + H+ + Phosphatidylglycerophosphate (didodecanoyl, n-C12:0)  (cytosol)
   Genes: CRM82_RS16885

31. phosphatidylglycerol phosphate phosphatase (n-C14:0), EC 3.1.3.27
   H2O + Phosphatidylglycerophosphate (didodecanoyl, n-C12:0) → Phosphatidylglycerol (didodecanoyl, n-C12:0) + phosphate  (cytosol)
   Genes: CRM82_RS01460

32. Phosphatidylserine syntase (n-C12:0), EC 2.7.8.8
   CDP-1,2-didodecanoylglycerol + L-serine → CMP + H+ + phosphatidylserine (didodecanoyl, n-C12:0)  (cytosol)
   Genes: CRM82_RS10055

33. Phosphatidylserine decarboxylase (n-C12:0), EC 4.1.1.65
   H+ + phosphatidylserine (didodecanoyl, n-C12:0) → CO2 + phosphatidylethanolamine (didodecanoyl, n-C12:0)  (cytosol)
   Genes: CRM82_RS10475

34. Lysophospholipase L1 (2-acylglycerophosphotidate, n-C12:0), EC 3.1.1.5
   1-acyl-sn-glycerol 3-phosphate(2-) + H2O → laurate + Glycerol 3-phosphate + H+  (cytosol)
   Genes: CRM82_RS02730

35. glycerol-3-phosphate acyltransferase (C14:0), EC 2.3.1.15
   Glycerol 3-phosphate + Myristoyl-ACP (n-C14:0ACP) → 1-tetradecanoyl-sn-glycerol 3-phosphate + acyl carrier protein  (cytosol)
   Genes: CRM82_RS12130 and CRM82_RS20045

36. 1-tetradecanoyl-sn-glycerol 3-phosphate O-acyltransferase (n-C14:0), EC 2.3.1.51
   1-tetradecanoyl-sn-glycerol 3-phosphate + Myristoyl-ACP (n-C14:0ACP) → acyl carrier protein + 1,2-ditetradecanoyl-sn-glycerol 3-phosphate  (cytosol)
   Genes: CRM82_RS07665

37. Lysophospholipase L1 (2-acylglycerophosphotidate, n-C14:0), EC 3.1.1.5
   1-tetradecanoyl-sn-glycerol 3-phosphate + H2O → Glycerol 3-phosphate + H+ + tetradecanoate (n-C14:0)  (cytosol)
   Genes: CRM82_RS02730

38. glycerol-3-phosphate acyltransferase (C14:1), EC 2.3.1.15
   Glycerol 3-phosphate + cis-tetradec-7-enoyl-[acyl-carrier protein] (n-C14:1) → 1-tetradec-7-enoyl-sn-glycerol 3-phosphate + acyl carrier protein  (cytosol)
   Genes: CRM82_RS12130 and CRM82_RS20045

39. 1-tetradec-7-enoyl-sn-glycerol 3-phosphate O-acyltransferase (n-C14:1), EC 2.3.1.51
   1-tetradec-7-enoyl-sn-glycerol 3-phosphate + cis-tetradec-7-enoyl-[acyl-carrier protein] (n-C14:1) → acyl carrier protein + 1,2-ditetradec-7-enoyl-sn-glycerol 3-phosphate  (cytosol)
   Genes: CRM82_RS07665

40. CDP-diacylglycerol synthetase (n-C14:1), EC 2.7.7.41
   CTP + H+ + 1,2-ditetradec-7-enoyl-sn-glycerol 3-phosphate → CDP-1,2-ditetradec-7-enoylglycerol + Diphosphate  (cytosol)
   Genes: CRM82_RS09585

41. Phosphatidylglycerol synthase (n-C14:1), EC 2.7.8.5
   CDP-1,2-ditetradec-7-enoylglycerol + Glycerol 3-phosphate → CMP + H+ + Phosphatidylglycerophosphate (ditetradec-7-enoyl, n-C14:1)  (cytosol)
   Genes: CRM82_RS16885

42. phosphatidylglycerol phosphate phosphatase (n-C14:1), EC 3.1.3.27
   H2O + Phosphatidylglycerophosphate (ditetradec-7-enoyl, n-C14:1) → Phosphatidylglycerol (ditetradec-7-enoyl, n-C14:1) + phosphate  (cytosol)
   Genes: CRM82_RS01460

43. Phosphatidylserine syntase (n-C14:1), EC 2.7.8.8
   CDP-1,2-ditetradec-7-enoylglycerol + L-serine → CMP + H+ + phosphatidylserine (ditetradec-7-enoyl, n-C14:1)  (cytosol)
   Genes: CRM82_RS10055

44. Phosphatidylserine decarboxylase (n-C14:1), EC 4.1.1.65
   H+ + phosphatidylserine (ditetradec-7-enoyl, n-C14:1) → CO2 + phosphatidylethanolamine (ditetradec-7-enoyl, n-C14:1)  (cytosol)
   Genes: CRM82_RS10475

45. Lysophospholipase L1 (2-acylglycerophosphotidate, n-C14:1), EC 3.1.1.5
   1-tetradec-7-enoyl-sn-glycerol 3-phosphate + H2O → Glycerol 3-phosphate + H+ + tetradecenoate (n-C14:1)  (cytosol)
   Genes: CRM82_RS02730

46. glycerol-3-phosphate acyltransferase (C16:0), EC 2.3.1.15
   Glycerol 3-phosphate + Palmitoyl-ACP (n-C16:0ACP) → 1-hexadecanoyl-sn-glycerol 3-phosphate + acyl carrier protein  (cytosol)
   Genes: CRM82_RS12130 and CRM82_RS20045

47. palmitoyl-1-acylglycerol-3-phosphate O-acyltransferase, EC 2.3.1.51
   1-hexadecanoyl-sn-glycerol 3-phosphate + Palmitoyl-CoA (n-C16:0CoA) → CoA + 1,2-dihexadecanoyl-sn-glycerol 3-phosphate  (cytosol)
   Genes: CRM82_RS07665

48. CDP-diacylglycerol synthetase (n-C16:0), EC 2.7.7.41
   CTP + H+ + 1,2-dihexadecanoyl-sn-glycerol 3-phosphate → CDP-1,2-dihexadecanoylglycerol + Diphosphate  (cytosol)
   Genes: CRM82_RS09585

49. Phosphatidylglycerol synthase (n-C16:0), EC 2.7.8.5
   CDP-1,2-dihexadecanoylglycerol + Glycerol 3-phosphate → CMP + H+ + Phosphatidylglycerophosphate (dihexadecanoyl, n-C16:0)  (cytosol)
   Genes: CRM82_RS16885

50. phosphatidylglycerol phosphate phosphatase (n-C16:0), EC 3.1.3.27
   H2O + Phosphatidylglycerophosphate (dihexadecanoyl, n-C16:0) → Phosphatidylglycerol (dihexadecanoyl, n-C16:0) + phosphate  (cytosol)
   Genes: CRM82_RS01460

51. Phosphatidylserine syntase (n-C16:0), EC 2.7.8.8
   CDP-1,2-dihexadecanoylglycerol + L-serine → CMP + H+ + phosphatidylserine (dihexadecanoyl, n-C16:0)  (cytosol)
   Genes: CRM82_RS10055

52. Phosphatidylserine decarboxylase (n-C16:0), EC 4.1.1.65
   H+ + phosphatidylserine (dihexadecanoyl, n-C16:0) → CO2 + phosphatidylethanolamine (dihexadecanoyl, n-C16:0)  (cytosol)
   Genes: CRM82_RS10475

53. 1-hexadecanoyl-sn-glycerol 3-phosphate O-acyltransferase (n-C16:0), EC 2.3.1.51
   1-hexadecanoyl-sn-glycerol 3-phosphate + Palmitoyl-ACP (n-C16:0ACP) → acyl carrier protein + 1,2-dihexadecanoyl-sn-glycerol 3-phosphate  (cytosol)
   Genes: CRM82_RS07665

54. Lysophospholipase L1 (2-acylglycerophosphotidate, n-C16:0), EC 3.1.1.5
   1-hexadecanoyl-sn-glycerol 3-phosphate + H2O → Glycerol 3-phosphate + H+ + Hexadecanoate (n-C16:0)  (cytosol)
   Genes: CRM82_RS02730

55. glycerol-3-phosphate acyltransferase (C16:1), EC 2.3.1.15
   Glycerol 3-phosphate + cis-hexadec-9-enoyl-[acyl-carrier protein] (n-C16:1) → 1-hexadec-9-enoyl-sn-glycerol 3-phosphate + acyl carrier protein  (cytosol)
   Genes: CRM82_RS12130 and CRM82_RS20045

56. 1-hexadec-7-enoyl-sn-glycerol 3-phosphate O-acyltransferase (n-C16:1), EC 2.3.1.51
   1-hexadec-9-enoyl-sn-glycerol 3-phosphate + cis-hexadec-9-enoyl-[acyl-carrier protein] (n-C16:1) → acyl carrier protein + 1,2-dihexadec-9-enoyl-sn-glycerol 3-phosphate  (cytosol)
   Genes: CRM82_RS07665

57. CDP-diacylglycerol synthetase (n-C16:1), EC 2.7.7.41
   CTP + H+ + 1,2-dihexadec-9-enoyl-sn-glycerol 3-phosphate → CDP-1,2-dihexadec-9-enoylglycerol + Diphosphate  (cytosol)
   Genes: CRM82_RS09585

58. Phosphatidylglycerol synthase (n-C16:1), EC 2.7.8.5
   CDP-1,2-dihexadec-9-enoylglycerol + Glycerol 3-phosphate → CMP + H+ + Phosphatidylglycerophosphate (dihexadec-9-enoyl, n-C16:1)  (cytosol)
   Genes: CRM82_RS16885

59. phosphatidylglycerol phosphate phosphatase (n-C16:1), EC 3.1.3.27
   H2O + Phosphatidylglycerophosphate (dihexadec-9-enoyl, n-C16:1) → Phosphatidylglycerol (dihexadec-9-enoyl, n-C16:1) + phosphate  (cytosol)
   Genes: CRM82_RS01460

60. Phosphatidylserine syntase (n-C16:1), EC 2.7.8.8
   CDP-1,2-dihexadec-9-enoylglycerol + L-serine → CMP + H+ + phosphatidylserine (dihexadec-9-enoyl, n-C16:1)  (cytosol)
   Genes: CRM82_RS10055

61. Phosphatidylserine decarboxylase (n-C16:1), EC 4.1.1.65
   H+ + phosphatidylserine (dihexadec-9-enoyl, n-C16:1) → CO2 + phosphatidylethanolamine (dihexadec-9enoyl, n-C16:1)  (cytosol)
   Genes: CRM82_RS10475

62. Lysophospholipase L1 (2-acylglycerophosphotidate, n-C16:1), EC 3.1.1.5
   1-hexadec-9-enoyl-sn-glycerol 3-phosphate + H2O → Glycerol 3-phosphate + H+ + Hexadecenoate (n-C16:1)  (cytosol)
   Genes: CRM82_RS02730

63. glycerol-3-phosphate acyltransferase (C18:0), EC 2.3.1.15
   Glycerol 3-phosphate + Octadecanoyl-ACP (n-C18:0ACP) → 1-octadecanoyl-sn-glycerol 3-phosphate + acyl carrier protein  (cytosol)
   Genes: CRM82_RS12130 and CRM82_RS20045

64. stearoyl-1-acylglycerol-3-phosphate O-acyltransferase, EC 2.3.1.51
   1-octadecanoyl-sn-glycerol 3-phosphate + Stearoyl-CoA (n-C18:0CoA) → CoA + 1,2-dioctadecanoyl-sn-glycerol 3-phosphate  (cytosol)
   Genes: CRM82_RS07665

65. CDP-diacylglycerol synthetase (n-C18:0), EC 2.7.7.41
   CTP + H+ + 1,2-dioctadecanoyl-sn-glycerol 3-phosphate → CDP-1,2-dioctadecanoylglycerol + Diphosphate  (cytosol)
   Genes: CRM82_RS09585

66. Phosphatidylglycerol synthase (n-C18:0), EC 2.7.8.5
   CDP-1,2-dioctadecanoylglycerol + Glycerol 3-phosphate → CMP + H+ + Phosphatidylglycerophosphate (dioctadecanoyl, n-C18:0)  (cytosol)
   Genes: CRM82_RS16885

67. phosphatidylglycerol phosphate phosphatase (n-C18:0), EC 3.1.3.27
   H2O + Phosphatidylglycerophosphate (dioctadecanoyl, n-C18:0) → Phosphatidylglycerol (dioctadecanoyl, n-C18:0) + phosphate  (cytosol)
   Genes: CRM82_RS01460

68. Phosphatidylserine syntase (n-C18:0), EC 2.7.8.8
   CDP-1,2-dioctadecanoylglycerol + L-serine → CMP + H+ + phosphatidylserine (dioctadecanoyl, n-C18:0)  (cytosol)
   Genes: CRM82_RS10055

69. Phosphatidylserine decarboxylase (n-C18:0), EC 4.1.1.65
   H+ + phosphatidylserine (dioctadecanoyl, n-C18:0) → CO2 + phosphatidylethanolamine (dioctadecanoyl, n-C18:0)  (cytosol)
   Genes: CRM82_RS10475

70. 1-octadecanoyl-sn-glycerol 3-phosphate O-acyltransferase (n-C18:0), EC 2.3.1.51
   1-octadecanoyl-sn-glycerol 3-phosphate + Octadecanoyl-ACP (n-C18:0ACP) → acyl carrier protein + 1,2-dioctadecanoyl-sn-glycerol 3-phosphate  (cytosol)
   Genes: CRM82_RS07665

71. Lysophospholipase L1 (2-acylglycerophosphotidate, n-C18:0), EC 3.1.1.5
   1-octadecanoyl-sn-glycerol 3-phosphate + H2O → Glycerol 3-phosphate + H+ + octadecanoate (n-C18:0)  (cytosol)
   Genes: CRM82_RS02730

72. glycerol-3-phosphate acyltransferase (C18:1), EC 2.3.1.15
   Glycerol 3-phosphate + cis-octadec-11-enoyl-[acyl-carrier protein] (n-C18:1) → 1-octadec-11-enoyl-sn-glycerol 3-phosphate + acyl carrier protein  (cytosol)
   Genes: CRM82_RS20045 and CRM82_RS12130

73. 1-octadec-7-enoyl-sn-glycerol 3-phosphate O-acyltransferase (n-C18:1), EC 2.3.1.51
   1-octadec-11-enoyl-sn-glycerol 3-phosphate + cis-octadec-11-enoyl-[acyl-carrier protein] (n-C18:1) → acyl carrier protein + 1,2-dioctadec-11-enoyl-sn-glycerol 3-phosphate  (cytosol)
   Genes: CRM82_RS07665

74. CDP-diacylglycerol synthetase (n-C18:1), EC 2.7.7.41
   CTP + H+ + 1,2-dioctadec-11-enoyl-sn-glycerol 3-phosphate → CDP-1,2-dioctadec-11-enoylglycerol + Diphosphate  (cytosol)
   Genes: CRM82_RS09585

75. Phosphatidylglycerol synthase (n-C18:1), EC 2.7.8.5
   CDP-1,2-dioctadec-11-enoylglycerol + Glycerol 3-phosphate → CMP + H+ + Phosphatidylglycerophosphate (dioctadec-11-enoyl, n-C18:1)  (cytosol)
   Genes: CRM82_RS16885

76. phosphatidylglycerol phosphate phosphatase (n-C18:1), EC 3.1.3.27
   H2O + Phosphatidylglycerophosphate (dioctadec-11-enoyl, n-C18:1) → Phosphatidylglycerol (dioctadec-11-enoyl, n-C18:1) + phosphate  (cytosol)
   Genes: CRM82_RS01460

77. Phosphatidylserine syntase (n-C18:1), EC 2.7.8.8
   CDP-1,2-dioctadec-11-enoylglycerol + L-serine → CMP + H+ + phosphatidylserine (dioctadec-11-enoyl, n-C18:1)  (cytosol)
   Genes: CRM82_RS10055

78. Phosphatidylserine decarboxylase (n-C18:1), EC 4.1.1.65
   H+ + phosphatidylserine (dioctadec-11-enoyl, n-C18:1) → CO2 + phosphatidylethanolamine (dioctadec-11-enoyl, n-C18:1)  (cytosol)
   Genes: CRM82_RS10475

79. Lysophospholipase L1 (2-acylglycerophosphotidate, n-C18:1), EC 3.1.1.5
   1-octadec-11-enoyl-sn-glycerol 3-phosphate + H2O → Glycerol 3-phosphate + H+ + octadecenoate (n-C18:1)  (cytosol)
   Genes: CRM82_RS02730

80. anteisopentadecanoyl-glycerol-3-phosphate O-acyltransferase, EC 2.3.1.15
   fa4coa,Anteiso-C15:0 CoA Anteisopentadecanoyl-CoA + Glycerol 3-phosphate + H+ → 1-anteisopentadecanoyl-sn-glycerol 3-phosphate (12-methyl-tetradecanoyl, anteiso-C15) + CoA  (cytosol)
   Genes: CRM82_RS12130 and CRM82_RS20045

81. anteisopentadecanoyl-1-acylglycerol-3-phosphate O-acyltransferase, EC 2.3.1.51
   1-anteisopentadecanoyl-sn-glycerol 3-phosphate (12-methyl-tetradecanoyl, anteiso-C15) + fa4coa,Anteiso-C15:0 CoA Anteisopentadecanoyl-CoA → CoA + H+ + 1,2-dianteisopentadecanoyl-sn-glycerol 3-phosphate (12-methyl-tetradecanoyl, anteiso-C15)  (cytosol)
   Genes: CRM82_RS07665

82. anteisopentadecanoyl-phosphatidate cytidylyltransferase, EC 2.7.7.41
   CTP + H+ + 1,2-dianteisopentadecanoyl-sn-glycerol 3-phosphate (12-methyl-tetradecanoyl, anteiso-C15) → CDP-1,2-dianteisopentadecanoylglycerol (12-methyl-tetradecanoyl, anteiso-C15) + Diphosphate  (cytosol)
   Genes: CRM82_RS09585

83. anteisopentadecanoyl-CDPdiacylglycerolsn-glycerol-3-phosphate 3-phosphatidyltransferase, EC 2.7.8.5
   CDP-1,2-dianteisopentadecanoylglycerol (12-methyl-tetradecanoyl, anteiso-C15) + Glycerol 3-phosphate → CMP + H+ + Phosphatidylglycerophosphate (12-methyl-tetradecanoyl, anteiso-C15)  (cytosol)
   Genes: CRM82_RS16885

84. anteisopentadecanoyl-Phosphatidylglycerophosphate phosphohydrolase, EC 3.1.3.27
   H2O + Phosphatidylglycerophosphate (12-methyl-tetradecanoyl, anteiso-C15) → Phosphatidylglycerol (12-methyl-tetradecanoyl, anteiso-C15) + phosphate  (cytosol)
   Genes: CRM82_RS01460

85. anteisopentadecanoyl-CDPdiacylglycerol-serine O-phosphatidyltransferase, EC 2.7.8.8
   CDP-1,2-dianteisopentadecanoylglycerol (12-methyl-tetradecanoyl, anteiso-C15) + L-serine → CMP + H+ + Phosphatidylserine (12-methyl-tetradecanoyl, anteiso-C15)  (cytosol)
   Genes: CRM82_RS10055

86. anteisopentadecanoyl-phosphatidylserine decarboxylase, EC 4.1.1.65
   H+ + Phosphatidylserine (12-methyl-tetradecanoyl, anteiso-C15) → CO2 + Phosphatidylethanolamine (12-methyl-tetradecanoyl, anteiso-C15)  (cytosol)
   Genes: CRM82_RS10475

87. anteisoheptadecanoyl-glycerol-3-phosphate O-acyltransferase, EC 2.3.1.15
   fa12coa,Anteiso-C17:0 CoA Anteisoheptadecanoyl-CoA + Glycerol 3-phosphate → 1-anteisoheptadecanoyl-sn-glycerol 3-phosphate (14-methyl-hexadecanoyl, anteiso-C17) + CoA  (cytosol)
   Genes: CRM82_RS20045 and CRM82_RS12130

88. anteisoheptadecanoyl-1-acylglycerol-3-phosphate O-acyltransferase, EC 2.3.1.51
   1-anteisoheptadecanoyl-sn-glycerol 3-phosphate (14-methyl-hexadecanoyl, anteiso-C17) + fa12coa,Anteiso-C17:0 CoA Anteisoheptadecanoyl-CoA → CoA + 1,2-dianteisoheptadecanoyl-sn-glycerol 3-phosphate (14-methyl-hexadecanoyl, anteiso-C17)  (cytosol)
   Genes: CRM82_RS07665

89. anteisoheptadecanoyl-phosphatidate cytidylyltransferase, EC 2.7.7.41
   CTP + H+ + 1,2-dianteisoheptadecanoyl-sn-glycerol 3-phosphate (14-methyl-hexadecanoyl, anteiso-C17) → CDP-1,2-dianteisoheptadecanoylglycerol (14-methyl-hexadecanoyl, anteiso-C17) + Diphosphate  (cytosol)
   Genes: CRM82_RS09585

90. anteisoheptadecanoyl-CDPdiacylglycerolsn-glycerol-3-phosphate 3-phosphatidyltransferase, EC 2.7.8.5
   CDP-1,2-dianteisoheptadecanoylglycerol (14-methyl-hexadecanoyl, anteiso-C17) + Glycerol 3-phosphate → CMP + H+ + Phosphatidylglycerophosphate (14-methyl-hexadecanoyl, anteiso-C17)  (cytosol)
   Genes: CRM82_RS16885